One subsystem of EMBL GEMs Wenxinia saemankumensis DSM 100565, a genome-scale metabolic model of Wenxinia saemankumensis DSM 100565: 11 reactions and 15 genes.
The model file names no subsystems; reactions are grouped by the subsystem or pathway that their identifiers have in BiGG, VMH, KEGG or MetaCyc, so a group may be only a fragment of its pathway.

1. Alanyl aminopeptidase (cys-gly), EC 3.4.13.18
   Cys-Gly + H2O -> L-Cysteine + Glycine  (cytosol)
   Genes: WP_073326921.1 or WP_073328519.1

2. Cysteine Desulfhydrase, EC 4.4.1.8
   L-Cysteine + H2O -> Hydrogen sulfide + Ammonium + Pyruvate  (cytosol)
   Genes: WP_073327334.1

3. Cysteine synthase, EC 2.5.1.65
   O-Acetyl-L-serine + Hydrogen sulfide -> Acetate + L-Cysteine + H+  (cytosol)
   Genes: WP_073326332.1 or WP_073330662.1

4. Sulfate adenyltransferase, EC 2.7.7.4
   ATP + GTP + H2O + Sulfate -> Adenosine 5'-phosphosulfate + GDP + Phosphate + Diphosphate  (cytosol)
   Genes: WP_073326735.1

5. Adenylyl-sulfate kinase, EC 2.7.1.25
   Adenosine 5'-phosphosulfate + ATP -> ADP + H+ + 3'-Phosphoadenylyl sulfate  (cytosol)
   Genes: WP_073331209.1

6. Phosphoadenylyl-sulfate reductase (thioredoxin), EC 1.8.4.8
   3'-Phosphoadenylyl sulfate + Reduced thioredoxin -> 2 H+ + Adenosine 3',5'-bisphosphate + Sulfite + Oxidized thioredoxin  (cytosol)
   Genes: WP_073326237.1 or WP_073331378.1

7. 3',5'-bisphosphate nucleotidase, EC 3.1.3.7
   H2O + Adenosine 3',5'-bisphosphate -> AMP + Phosphate  (cytosol)
   Genes: WP_073326180.1 or WP_073330903.1

8. Sulfite reductase  NADPH2, EC 1.8.1.2
   5 H+ + 3 NADPH + Sulfite -> 3 H2O + Hydrogen sulfide + 3 NADP+  (cytosol)

9. Phosphoadenylyl-sulfate reductase (glutaredoxin), EC 1.8.4.8
   Glutaredoxin (reduced) + 3'-Phosphoadenylyl sulfate -> Glutaredoxin (oxidized) + 2 H+ + Adenosine 3',5'-bisphosphate + Sulfite  (cytosol)
   Genes: WP_073330989.1

10. Serine O-acetyltransferase, EC 2.3.1.30
   Acetyl-CoA + L-Serine <-> O-Acetyl-L-serine + CoA  (cytosol)
   Genes: WP_073327569.1 or WP_073332124.1

11. O-acetyl-L-serine sulfhydrylase, EC 2.5.1.47
   O-Acetyl-L-serine + Thiosulfate -> Acetate + S-Sulfo-L-cysteine  (cytosol)
   Genes: WP_073331542.1

Subsystem: Cysteine Metabolism